Nitrogen metabolism - Capricornis sumatraensis (Sumatran serow)
KEGG pathway csum00910
Organism: Capricornis sumatraensis (Sumatran serow) (Eukaryotes > Animals > Mammals > Artiodactyla)
Derived from the reference map by orthology, which does not show that the pathway is active here.
Class: Metabolism > Energy metabolism

The biological process of the nitrogen cycle is a complex interplay among different microorganisms catalyzing different reactions, where nitrogen is found in various oxidation states ranging from +5 in nitrate to -3 in ammonia. The core nitrogen cycle involves four reduction pathways and two oxidation pathways. Nitrogen fixation is the process of reducing atmospheric molecular nitrogen to ammonia, a biologically useful reduced form incorporated into amino acids and other vital compounds. The ability of fixing atmospheric nitrogen by the nitrogenase enzyme complex is present in restricted prokaryotes (diazotrophs). The other reduction pathways are assimilatory nitrate reduction and dissimilatory nitrate reduction both for conversion to ammonia, and denitrification. Denitrification is a respiration in which nitrate or nitrite is reduced as a terminal electron acceptor under low oxygen or anoxic conditions, producing gaseous nitrogen compounds (N2, NO and N2O) to the atmosphere. The two oxidation pathways are nitrification and anaerobic ammonium oxidation (anammox). Nitrification is the oxidation of ammonia (NH3) with oxygen into nitrite followed by the oxidation of nitrite into nitrate. The first step is performed by ammonia-oxidizing microorganisms (e.g., Nitrosomonas and Nitrosococcus) and the second step by nitrite-oxidizing microorganisms (e.g., Nitrobacter). Anammox is a biochemical process of oxidizing ammonium (NH4+) into dinitrogen gas (N2) using nitrite as an electron acceptor. It occurs in the anammoxosome, a membrane bound compartment inside the cytoplasm, of anammox bacteria (e.g., Planctomycetes).

## Reactions
Ammonia => Carbamoyl phosphate. 2 ATP + Ammonia + CO2 + H2O <=> 2 ADP + Orthophosphate + Carbamoyl phosphate (R00149, EC 6.3.4.16). Catalysed by carbamoyl-phosphate synthase (ammonia): CPS1 (138075664).
Ammonia => L-Glutamine. ATP + L-Glutamate + Ammonia <=> ADP + Orthophosphate + L-Glutamine (R00253, EC 6.3.1.2). Catalysed by glutamine synthetase: GLUL (138090398).
L-Glutamate <=> Ammonia. L-Glutamate + NAD+ + H2O <=> 2-Oxoglutarate + Ammonia + NADH + H+ (R00243, EC 1.4.1.3). Catalysed by glutamate dehydrogenase (NAD(P)+): GLUD1 (138087856).
L-Glutamate <=> Ammonia. L-Glutamate + NADP+ + H2O <=> 2-Oxoglutarate + Ammonia + NADPH + H+ (R00248, EC 1.4.1.3). Catalysed by glutamate dehydrogenase (NAD(P)+): GLUD1.
CO2 => HCO3-. HCO3- + H+ <=> CO2 + H2O (R10092, EC 4.2.1.1). Catalysed by carbonic anhydrase: CA5B (138070984), CA14 (138073628), CA12 (138074199), CA9 (138081428), 138088397, 138088403, CA13 (138088440), CA3 (138088567), CA8 (138088599), CA6 (138090827), CA5A (138096021), CA7 (138096496); carbonic anhydrase 2: CA2 (138088375); carbonic anhydrase 4: CA4 (138084556).
